AGORA2 Barnesiella intestinihominis ERR2230085: Valine, leucine, and isoleucine metabolism
Organism: Barnesiella intestinihominis ERR2230085
20 reactions and 10 genes.

- (R)-2,3-Dihydroxy-3-methylpentanoate + NADP+ ⇌ (R)-3-Hydroxy-3-methyl-2-oxopentanoate + H+ + NADPH in the cytosol. (R)-2,3-Dihydroxy-3-methylpentanoate:NADP+ oxidoreductase (EC 1.1.1.86), encoded by ERR2230085.contigs.RAST.CDS.2840.
- (S)-2-Aceto-2-hydroxybutanoate ⇌ (R)-3-Hydroxy-3-methyl-2-oxopentanoate in the cytosol. (S)-2-Aceto-2-hydroxybutanoate isomerase (EC 1.1.1.86, 5.4.99.3), encoded by ERR2230085.contigs.RAST.CDS.2840.
- (R)-2,3-Dihydroxy-3-methylbutanoate → 3-methyl-2-oxobutanoate + H2O in the cytosol. dihydroxy-acid dehydratase (2,3-dihydroxy-3-methylbutanoate) (EC 4.2.1.9), encoded by ERR2230085.contigs.RAST.CDS.2836.
- 3-Carboxy-3-hydroxy-4-methylpentanoate + CoA + H+ ⇌ 3-methyl-2-oxobutanoate + Acetyl-CoA + H2O in the cytosol. 3-methyl-2-oxobutanoate synthase (EC 2.3.3.13, 4.1.3.12), encoded by ERR2230085.contigs.RAST.CDS.765.
- 2-Oxoglutarate + L-valine ⇌ 3-methyl-2-oxobutanoate + L-glutamate in the cytosol. Valine Transaminase (EC 2.6.1.42, 2.6.1.6), encoded by ERR2230085.contigs.RAST.CDS.1239.
- 2-Oxoglutarate + L-isoleucine ⇌ 3-methyl-2-oxopentanoate + L-glutamate in the cytosol. Isoleucine Transaminase (EC 2.6.1.42), encoded by ERR2230085.contigs.RAST.CDS.1239.
- 3-methyl-2-oxopentanoate + CoA + NAD+ → 2-methylbutanoyl-CoA(4-) + CO2 + NADH in the cytosol. 2-oxoisovalerate dehydrogenase (acylating; 3-methyl-2-oxopentanoate) (EC 1.2.1.25), no gene assigned.
- 2-Oxoglutarate + L-leucine ⇌ 4-methyl-2-oxopentanoate + L-glutamate in the cytosol. Leucine Transaminase (EC 2.6.1.42, 2.6.1.6, 2.6.1.67), encoded by ERR2230085.contigs.RAST.CDS.1239.
- 4-methyl-2-oxopentanoate + CoA + NAD+ ⇌ CO2 + Isovaleryl-CoA + NADH in the cytosol. 2-oxoisovalerate dehydrogenase (acylating; 4-methyl-2-oxopentaoate) (EC 1.2.1.25), no gene assigned.
- (R)-2,3-Dihydroxy-3-methylpentanoate → 3-methyl-2-oxopentanoate + H2O in the cytosol. Dihydroxy-acid dehydratase (2,3-dihydroxy-3-methylpentanoate) (EC 4.2.1.9), encoded by ERR2230085.contigs.RAST.CDS.2836.
- 3-Carboxy-2-hydroxy-4-methylpentanoate + NAD+ ⇌ 3-Carboxy-4-methyl-2-oxopentanoate + H+ + NADH in the cytosol. 3-isopropylmalate dehydrogenase (EC 1.1.1.85), encoded by ERR2230085.contigs.RAST.CDS.761.
- 3-Carboxy-2-hydroxy-4-methylpentanoate ⇌ 2-Isopropylmaleate + H2O in the cytosol. 3-isopropylmalate dehydratase (EC 4.2.1.33), encoded by ERR2230085.contigs.RAST.CDS.763 or ERR2230085.contigs.RAST.CDS.764 or (ERR2230085.contigs.RAST.CDS.764 and ERR2230085.contigs.RAST.CDS.763).
- 2-Isopropylmaleate + H2O ⇌ 3-Carboxy-3-hydroxy-4-methylpentanoate in the cytosol. 2-isopropylmalate hydratase (EC 4.2.1.33), encoded by ERR2230085.contigs.RAST.CDS.763 or ERR2230085.contigs.RAST.CDS.764 or (ERR2230085.contigs.RAST.CDS.763 and ERR2230085.contigs.RAST.CDS.764).
- (R)-2,3-Dihydroxy-3-methylbutanoate + NADP+ ⇌ (S)-2-Acetolactate + H+ + NADPH in the cytosol. ketol-acid reductoisomerase (2,3-dihydroxy-3-methylbutanoate) (EC 1.1.1.86), encoded by ERR2230085.contigs.RAST.CDS.2840.
- (S)-2-Acetolactate + Thiamine diphosphate ⇌ Hydroxy ethyl Thiamin diphosphate + Pyruvate in the cytosol. 2-Acetolactate pyruvate-lyase (carboxylating) (EC 2.2.1.6), encoded by ERR2230085.contigs.RAST.CDS.2838 and ERR2230085.contigs.RAST.CDS.2837.
- 2-Oxobutanoate + Hydroxy ethyl Thiamin diphosphate ⇌ (S)-2-Aceto-2-hydroxybutanoate + Thiamine diphosphate in the cytosol. (S)-2-Aceto-2-hydroxybutanoate pyruvate-lyase (carboxylating) (EC 2.2.1.6), encoded by ERR2230085.contigs.RAST.CDS.2838 and ERR2230085.contigs.RAST.CDS.2837.
- H+ + Pyruvate + Thiamine diphosphate → CO2 + Hydroxy ethyl Thiamin diphosphate in the cytosol. pyruvatethiamin diphosphate acetaldehydetransferase (EC 2.2.1.6), encoded by ERR2230085.contigs.RAST.CDS.2837 and ERR2230085.contigs.RAST.CDS.2838.
- (S)-2-Acetolactate ⇌ 2-Oxo-3-hydroxyisovalerate in the cytosol. (S)-2-Acetolactate isomerase (EC 5.4.99.3, 1.1.1.86), encoded by ERR2230085.contigs.RAST.CDS.2840.
- (R)-2,3-Dihydroxy-3-methylbutanoate + NADP+ ⇌ 2-Oxo-3-hydroxyisovalerate + H+ + NADPH in the cytosol. ketol-acid reductoisomerase (2,3-dihydroxy-3-methylbutanoate) (EC 1.1.1.86), encoded by ERR2230085.contigs.RAST.CDS.2840.
- H+ + (S)-methylmalonyl-CoA(5-) → CO2 + Propanoyl-CoA in the cytosol. Methylmalonyl Coenzyme A Decarboxylase (EC 4.1.1.9), encoded by ERR2230085.contigs.RAST.CDS.1959.